# Novobiocin biosynthesis - Pectobacterium wasabiae
KEGG pathway pws00401
Organism: Pectobacterium wasabiae (Prokaryotes > Bacteria > Enterobacteria > Pectobacterium)
Derived from the reference map by orthology, which does not show that the pathway is active here.
Class: Metabolism > Biosynthesis of other secondary metabolites

Reactions
- L-Tyrosine <=> 3-(4-Hydroxyphenyl)pyruvate. L-Tyrosine + 2-Oxoglutarate <=> 3-(4-Hydroxyphenyl)pyruvate + L-Glutamate (R00734, EC 2.6.1.1, 2.6.1.57, 2.6.1.9). Catalysed by aspartate aminotransferase: A7983_17555; histidinol-phosphate aminotransferase: A7983_17330, A7983_19105; aromatic-amino-acid transaminase: A7983_03345.
- Prephenate => 3-(4-Hydroxyphenyl)pyruvate. Prephenate + NAD+ <=> 3-(4-Hydroxyphenyl)pyruvate + CO2 + NADH + H+ (R01728, EC 1.3.1.12). Catalysed by chorismate mutase / prephenate dehydrogenase: tyrA (A7983_13055).
